Pathway: Porphyrin metabolism - Pectobacterium quasiaquaticum
KEGG pathway pqu00860
Organism: Pectobacterium quasiaquaticum (Prokaryotes > Bacteria > Enterobacteria > Pectobacterium)
Genes are placed on KEGG's reference pathway by orthology. The organism may not use every step.
Class: Metabolism > Metabolism of cofactors and vitamins

Porphyrins are a group of chemical compounds with the backbone ring structure consisting of four linked pyrrole units. Metal complexes of porphyrins, as well as those of corrinoids with the one-carbon shorter ring structure, play important biological roles. They include iron-containing heme, magnesium-containing chlorophyll, nickel-containing coenzyme F430 and cobalt-containing cobamide (such as vitamin B12 coenzyme) as shown in this map.

Heme biosynthesis, plants and bacteria, glutamate => heme (module M00121, complete in this genome):
Step 1: L-Glutamate => L-Glutamyl-tRNA(Glu). tRNA(Glu) + L-Glutamate + ATP <=> L-Glutamyl-tRNA(Glu) + Diphosphate + AMP (R05578, EC 6.1.1.17). Catalysed by glutamyl-tRNA synthetase: gltX (IG609_005275).
Step 2: L-Glutamyl-tRNA(Glu) => (S)-4-Amino-5-oxopentanoate. L-Glutamyl-tRNA(Glu) + NADPH + H+ <=> (S)-4-Amino-5-oxopentanoate + tRNA(Glu) + NADP+ (R04109, EC 1.2.1.70). Catalysed by glutamyl-tRNA reductase: hemA (IG609_010450).
Step 3: (S)-4-Amino-5-oxopentanoate => 5-Aminolevulinate. 5-Aminolevulinate <=> (S)-4-Amino-5-oxopentanoate (R02272, EC 5.4.3.8). Catalysed by glutamate-1-semialdehyde 2,1-aminomutase: hemL (IG609_005180).
Step 4: 5-Aminolevulinate => Porphobilinogen. 2 5-Aminolevulinate <=> Porphobilinogen + 2 H2O (R00036, EC 4.2.1.24). Catalysed by porphobilinogen synthase: hemB (IG609_019115).
Step 5: Porphobilinogen => Hydroxymethylbilane. 4 Porphobilinogen + H2O <=> Hydroxymethylbilane + 4 Ammonia (R00084, EC 2.5.1.61). Catalysed by hydroxymethylbilane synthase: hemC (IG609_018855).
Step 6: Hydroxymethylbilane => Uroporphyrinogen III. Hydroxymethylbilane <=> Uroporphyrinogen III + H2O (R03165, EC 4.2.1.75). Catalysed by uroporphyrinogen-III synthase: hemD (IG609_018860).
Step 7: Uroporphyrinogen III => Coproporphyrinogen III. Uroporphyrinogen III <=> Coproporphyrinogen III + 4 CO2 (R03197, EC 4.1.1.37). Catalysed by uroporphyrinogen decarboxylase: hemE (IG609_001110).
Step 8: Coproporphyrinogen III => Protoporphyrinogen IX. Coproporphyrinogen III + Oxygen <=> Protoporphyrinogen IX + 2 CO2 + 2 H2O (R03220, EC 1.3.3.3). Catalysed by coproporphyrinogen III oxidase: hemF (IG609_016165). Alternatively: Coproporphyrinogen III + 2 S-Adenosyl-L-methionine <=> Protoporphyrinogen IX + 2 CO2 + 2 L-Methionine + 2 5'-Deoxyadenosine (R06895, EC 1.3.98.3). Catalysed by oxygen-independent coproporphyrinogen III oxidase: hemN (IG609_020020).
Step 9: Protoporphyrinogen IX => Protoporphyrin. Protoporphyrinogen IX + 3 Quinone <=> Protoporphyrin + 3 Hydroquinone (R09489, EC 1.3.5.3). Catalysed by menaquinone-dependent protoporphyrinogen oxidase: hemG (IG609_000945).
Step 10: Protoporphyrin => Heme. Protoporphyrin + Fe2+ <=> Heme + 2 H+ (R00310, EC 4.98.1.1). Catalysed by protoporphyrin/coproporphyrin ferrochelatase: hemH (IG609_014685).

Siroheme biosynthesis, glutamyl-tRNA => siroheme (module M00846, complete in this genome):
Step 1: L-Glutamyl-tRNA(Glu) => (S)-4-Amino-5-oxopentanoate. Reaction R04109 (hemA), as in step 2 of module M00121.
Step 2: (S)-4-Amino-5-oxopentanoate => 5-Aminolevulinate. Reaction R02272 (hemL), as in step 3 of module M00121.
Step 3: 5-Aminolevulinate => Porphobilinogen. Reaction R00036 (hemB), as in step 4 of module M00121.
Step 4: Porphobilinogen => Hydroxymethylbilane. Reaction R00084 (hemC), as in step 5 of module M00121.
Step 5: Hydroxymethylbilane => Uroporphyrinogen III. Reaction R03165 (hemD), as in step 6 of module M00121.
Step 6: Uroporphyrinogen III => Precorrin 2. 2 S-Adenosyl-L-methionine + Uroporphyrinogen III <=> 2 S-Adenosyl-L-homocysteine + Precorrin 2 (R03194, EC 2.1.1.107). Catalysed by uroporphyrin-III C-methyltransferase / precorrin-2 dehydrogenase / sirohydrochlorin ferrochelatase: cobA (IG609_003995), cobA (IG609_018315); uroporphyrin-III C-methyltransferase: cobA (IG609_006715); uroporphyrin-III C-methyltransferase: hemX (IG609_018865).
Step 7: Precorrin 2 => Sirohydrochlorin. Precorrin 2 + NAD+ <=> Sirohydrochlorin + NADH + H+ (R03947, EC 1.3.1.76). Catalysed by uroporphyrin-III C-methyltransferase / precorrin-2 dehydrogenase / sirohydrochlorin ferrochelatase: cobA.
Step 8: Sirohydrochlorin => Siroheme. Siroheme + 2 H+ <=> Fe2+ + Sirohydrochlorin (R02864, EC 4.99.1.4). Catalysed by uroporphyrin-III C-methyltransferase / precorrin-2 dehydrogenase / sirohydrochlorin ferrochelatase: cobA.

Further reactions:
  Cob(II)yrinate a,c diamide => Adenosyl cobyrinate a,c diamide. 2 ATP + 2 Cob(II)yrinate a,c diamide + [Reduced NADPH---hemoprotein reductase] <=> 2 Triphosphate + 2 Adenosyl cobyrinate a,c diamide + [Oxidized NADPH---hemoprotein reductase] (R12184, EC 2.5.1.17). Catalysed by cob(I)alamin adenosyltransferase: cobO (IG609_009940).
  Coproporphyrin III => Fe-coproporphyrin III. Fe-coproporphyrin III + 2 H+ <=> Coproporphyrin III + Fe2+ (R11329, EC 4.99.1.9). Catalysed by protoporphyrin/coproporphyrin ferrochelatase: hemH.
  Cob(I)yrinate a,c diamide => Adenosyl cobyrinate a,c diamide. Cob(I)yrinate a,c diamide + ATP <=> Adenosyl cobyrinate a,c diamide + Triphosphate (R05220, EC 2.5.1.17). Catalysed by cob(I)alamin adenosyltransferase: cobO.
  Uroporphyrinogen I => Coproporphyrinogen I. Uroporphyrinogen I <=> Coproporphyrinogen I + 4 CO2 (R04972, EC 4.1.1.37). Catalysed by uroporphyrinogen decarboxylase: hemE.
  Fe2+ => Fe3+. Oxygen + 4 Fe2+ + 4 H+ <=> 4 Fe3+ + 2 H2O (R00078, EC 1.16.3.1). Catalysed by bacterioferritin: bfr (IG609_018080).
  Heme => Heme O. Heme + H2O + trans,trans-Farnesyl diphosphate <=> Heme O + Diphosphate (R07411, EC 2.5.1.141). Catalysed by heme o synthase: cyoE (IG609_014900).
  Cob(I)alamin => Cobamide coenzyme. ATP + Cob(I)alamin <=> Triphosphate + Cobamide coenzyme (R01492, EC 2.5.1.17). Catalysed by cob(I)alamin adenosyltransferase: cobO.
  Cobinamide => Adenosyl cobinamide. ATP + Cobinamide <=> Triphosphate + Adenosyl cobinamide (R07268, EC 2.5.1.17). Catalysed by cob(I)alamin adenosyltransferase: cobO.

Compounds on the reference map, across all species:
L-Glutamate; Heme; Glycine; L-Threonine; Cobamide coenzyme; 5-Aminolevulinate; Bilirubin; Biliverdin; Cytochrome c; Cob(II)alamin; Siroheme; Cob(I)alamin; Porphobilinogen; Aquacob(III)alamin; Hydroxymethylbilane; Uroporphyrinogen III; Protoporphyrinogen IX; Hemoglobin; Chlorophyllide; Protoporphyrin; Precorrin 2; Uroporphyrin III; 4,5-Dioxopentanoate; Cyanocobalamin; Protochlorophyllide; L-Glutamyl-tRNA(Glu); Transferrin[Fe(II)]2; Dimethylbenzimidazole; Transferrin[Fe(III)]2; (R)-1-Aminopropan-2-ol; Coproporphyrinogen III; Aminoimidazole ribotide; Magnesium protoporphyrin; (S)-4-Amino-5-oxopentanoate; D-1-Aminopropan-2-ol O-phosphate; Magnesium protoporphyrin monomethyl ester; N1-(5-Phospho-alpha-D-ribosyl)-5,6-dimethylbenzimidazole; Chlorophyll a; Chlorophyll b; Uroporphyrinogen I; Uroporphyrin I; Coproporphyrinogen I; Coproporphyrin I; Coproporphyrin III; Precorrin 3A; Cobyrinate; Cobinamide; alpha-Ribazole; Coenzyme F430; Sirohydrochlorin; Apoferritin; Apotransferrin; Oxyhemoglobin; Myoglobin; Cytochrome a; Catalase; Peroxidase; (3Z)-Phycocyanobilin; Bilirubin beta-diglucuronide; L-Urobilinogen; I-Urobilinogen; D-Urobilinogen; L-Urobilin; Urobilin; D-Urobilin; Pheophytin a; Bacteriopheophytin; (3Z)-Phycoerythrobilin; (3Z)-Phytochromobilin; Precorrin 6Y; Precorrin 6X; Hydrogenobyrinate; Precorrin 3B; Precorrin 4; Precorrin 8X; Precorrin 5; Hydrogenobyrinate a,c diamide; Cob(II)yrinate a,c diamide; Cob(I)yrinate a,c diamide; Adenosyl cobyrinate a,c diamide; Adenosyl cobyrinate hexaamide; Adenosyl cobinamide; Adenosyl cobinamide phosphate; Adenosine-GDP-cobinamide; Bacteriochlorophyll a; Bacteriochlorophyll b; Cobalt-sirohydrochlorin; Cobalt-precorrin 4; Cobalt-precorrin 6; Cobalt-dihydro-precorrin 6; Cobalt-precorrin 8; 15,16-Dihydrobiliverdin; 13(1)-Hydroxy-magnesium-protoporphyrin IX 13-monomethyl ester; 13(1)-Oxo-magnesium-protoporphyrin IX 13-monomethyl ester; Divinylprotochlorophyllide; Divinyl chlorophyllide a; Divinylchlorophyll a; Zn-Bacteriochlorophyll a; L-Threonine O-3-phosphate; Fe2+; Fe3+; Heme A; Heme O; Cobalt-precorrin 5A; Cobalt-precorrin 5B; Cobalt-precorrin 7; 7(1)-Hydroxychlorophyllide a; Chlorophyllide b; Cobalt-factor III; Pheophorbide a; Red chlorophyll catabolite; Pyropheophorbide a; Primary fluorescent chlorophyll catabolite; 7(1)-Hydroxychlorophyll a; 3-Vinylbacteriochlorophyllide a; 3-Hydroxyethylbacteriochlorophyllide a; 3-Hydroxyethylchlorophyllide a; Bacteriochlorophyllide a; Bacteriochlorophyllide b; 8-Ethyl-12-methyl-3-vinylbacteriochlorophyllide d; Bacteriochlorophyllide d; Bacteriochlorophyllide c; Bacteriochlorophyll d; Bacteriochlorophyll c; Ferritin; 5-Oxo-delta-bilirubin; Geranylgeranyl bacteriochlorophyllide a; Fe-coproporphyrin III; 8,12-Diethyl-3-vinylbacteriochlorophyllide d; 12-Ethyl-8-propyl-3-vinylbacteriochlorophyllide d; 12-Ethyl-8-isobutyl-3-vinylbacteriochlorophyllide d; 8-Ethyl-12-methylbacteriochlorophyllide d; 8,12-Diethylbacteriochlorophyllide d; 12-Ethyl-8-propylbacteriochlorophyllide d; 12-Ethyl-8-isobutylbacteriochlorophyllide d; Geranylgeranyl bacteriochlorophyllide b; Nickel-sirohydrochlorin; Nickel-sirohydrochlorin a,c-diamide; 15,17(3)-Seco-F430-17(3)-acid; Bacteriochlorophyllide e; Biliverdin-IX-delta; Biliverdin-IX-beta; 5-Hydroxybenzimidazole; 12,18-Didecarboxysiroheme; Dihydro-heme d1; Heme d1; 5-Methoxybenzimidazole; 5-Methoxy-6-methylbenzimidazole

Modules complete in this genome:
  Heme biosynthesis, plants and bacteria, glutamate => heme (M00121)
  Siroheme biosynthesis, glutamyl-tRNA => siroheme (M00846)

Related pathways:
  Purine metabolism; Alanine, aspartate and glutamate metabolism; Glycine, serine and threonine metabolism; Riboflavin metabolism
